Asparagine biosynthesis in Pseudorhizobium banfieldiae NT-26

Genome GCF_000967425.1 (Alphaproteobacteria); 1 of 2 orthologous groups present.

- AsnB, Asparagine synthetase B (glutamine-hydrolyzing) (COG0367; EC 6.3.5.4): NT26_RS01475 (WP_052637031.1, 591 aa), NT26_RS14045 (WP_052639570.1, 655 aa)
Not found in this genome: AsnA (COG2502)
